Transferases: transferring nitrogenous groups (EC 2.6) in the metabolic network bigg_iCHOv1 of Cricetulus griseus (Chinese hamster) (Cricetulus barabensis griseus)

- L-Kynurenine:2-oxoglutarate aminotransferase (KYNAKGAT): 2-oxoglutarate + L-kynurenine => 4-(2-aminophenyl)-2,4-dioxobutanoate + L-glutamate [cytoplasm]. Genes: Kyat1. EC 2.6.1.7
- L-Kynurenine:2-oxoglutarate aminotransferase, mitochondrial (KYNAKGATm): 2-oxoglutarate + L-kynurenine => 4-(2-aminophenyl)-2,4-dioxobutanoate + L-glutamate [mitochondrion]. Genes: Got2 or Kyat3 or LOC100771752 or Kyat1. EC 2.6.1.7
- 4-(2-Aminophenyl)-2,4-dioxobutanoate dehydratase (KYNATESYN): kynurenate + H2O <=> 4-(2-aminophenyl)-2,4-dioxobutanoate [cytoplasm]. Genes: s0001. EC 2.6.1.63, 2.6.1.7
- 4-(2-Aminophenyl)-2,4-dioxobutanoate dehydratase (mitochondrial) (KYNATESYNm): kynurenate + H2O <=> 4-(2-aminophenyl)-2,4-dioxobutanoate [mitochondrion]. Genes: s0001. EC 2.6.1.63, 2.6.1.7
- L-Ornithine:2-oxo-acid aminotransferase (ORNTArm): L-glutamate 5-semialdehyde + L-glutamate <=> 2-oxoglutarate + L-ornithine [mitochondrion]. Genes: I79_014927. EC 2.6.1.13
- RE0691 (RE0691C): 1-pyrroline + H2O <=> 4-aminobutanal [cytoplasm]. EC 2.6.1.82
- Alanine Transaminase (RE2034C): (2S)-2-aminobutanoate + 2-oxoglutarate <=> 2-oxobutanoate + L-glutamate [cytoplasm]. EC 2.6.1.42
- Serine-pyruvate aminotransferase (irreversible), peroxisomal (SPTix): L-alanine + 3-hydroxypyruvate <=> pyruvate + L-serine [peroxisome]. Genes: Agxt. EC 2.6.1.51
- Serine-pyruvate aminotransferase (SPTc): pyruvate + L-serine => L-alanine + 3-hydroxypyruvate [cytoplasm]. EC 2.6.1.51
- L-Glutamine:pyruvate aminotransferase Glutamate metabolism (r0156): pyruvate + L-glutamine => 2-oxoglutaramate + L-alanine [cytoplasm]. EC 2.6.1.15
- L-Glutamine:pyruvate aminotransferase Glutamate metabolism (r0157): pyruvate + L-glutamine => 2-oxoglutaramate + L-alanine [mitochondrion]. EC 2.6.1.15
- (R)-3-Amino-2-methylpropanoate:2-oxoglutarate aminotransferase (r0483): (R)-3-amino-2-methylpropanoate + 2-oxoglutarate <=> 2-methyl-3-oxopropanoate + L-glutamate [mitochondrion]. EC 2.6.1.22
- D-3-Amino-isobutanoate:pyruvate aminotransferase, mitochondrial (D3AIBTm): L-alanine + 2-methyl-3-oxopropanoate <=> (R)-3-amino-2-methylpropanoate + pyruvate [mitochondrion]. EC 2.6.1.40
- Phenylalanine transaminase (PHETA1): 2-oxoglutarate + L-phenylalanine <=> 3-phenylpyruvate + L-glutamate [cytoplasm]. Genes: Got1l1 or Got1. EC 2.6.1.1
- L-Phenylalanine:2-oxoglutarate aminotransferase, mitochondria (PHETA1m): 2-oxoglutarate + L-phenylalanine <=> 3-phenylpyruvate + L-glutamate [mitochondrion]. Genes: Tat or Got2. EC 2.6.1.1
- 3-sulfino-alanine transaminase (irreversible) (3SALATAi): 3-sulfino-L-alanine + 2-oxoglutarate => 3-sulfinopyruvate + L-glutamate [cytoplasm]. Genes: Got1. EC 2.6.1.1
- 3-sulfino-alanine transaminase (irreversible), mitochondrial (3SALATAim): 3-sulfino-L-alanine + 2-oxoglutarate => 3-sulfinopyruvate + L-glutamate [mitochondrion]. Genes: Got2. EC 2.6.1.1
- L-3-aminoisobutyrate transaminase, mitochondrial (3AIBTm): (S)-3-amino-2-methylpropanoate + 2-oxoglutarate <=> 2-methyl-3-oxopropanoate + L-glutamate [mitochondrion]. Genes: Abat. EC 2.6.1.22
- Cysteine transaminase (CYSTA): 2-oxo-3-sulfanylpropanoate + L-glutamate <=> 2-oxoglutarate + L-cysteine [cytoplasm]. Genes: Got1. EC 2.6.1.1
- L-Cysteine:2-oxoglutarate aminotransferase (CYSTAm): 2-oxo-3-sulfanylpropanoate + L-glutamate <=> 2-oxoglutarate + L-cysteine [mitochondrion]. Genes: Got2. EC 2.6.1.1
- Tyrosine transaminase (TYRTA): 2-oxoglutarate + L-tyrosine <=> 3-(4-hydroxyphenyl)pyruvate + L-glutamate [cytoplasm]. Genes: Got1l1 or Got1. EC 2.6.1.1
- Tyrosine transaminase irreversible mitochondrial (TYRTAim): 2-oxoglutarate + L-tyrosine <=> 3-(4-hydroxyphenyl)pyruvate + L-glutamate [mitochondrion]. Genes: Tat or Got2. EC 2.6.1.1
- Glutamine-fructose-6-phosphate transaminase (GF6PTA): beta-D-fructose 6-phosphate + L-glutamine => alpha-D-glucosamine 6-phosphate + L-glutamate [cytoplasm]. Genes: Gfpt2. EC 2.6.1.16
- L erythro 4 Hydroxyglutamate2 oxoglutarate aminotransferase (EHGLAT): 2-oxoglutarate + (4S)-4-hydroxy-L-glutamate => 4-hydroxy-2-oxoglutarate + L-glutamate [cytoplasm]. Genes: Got1. EC 2.6.1.23
- L erythro 4 Hydroxyglutamate2 oxoglutarate aminotransferase mitochondrial (EHGLATm): 2-oxoglutarate + (4S)-4-hydroxy-L-glutamate => 4-hydroxy-2-oxoglutarate + L-glutamate [mitochondrion]. Genes: Got2. EC 2.6.1.23
- Phosphoserine transaminase (PSERT): 3-phosphooxypyruvate + L-glutamate => O-phospho-L-serine + 2-oxoglutarate [cytoplasm]. Genes: Psat1. EC 2.6.1.52
- Isoleucine transaminase (ILETA): 3-methyl-2-oxopentanoate + L-glutamate <=> L-isoleucine + 2-oxoglutarate [cytoplasm]. Genes: Bcat1. EC 2.6.1.42
- Isoleucine transaminase mitochondrial (ILETAm): 3-methyl-2-oxopentanoate + L-glutamate <=> L-isoleucine + 2-oxoglutarate [mitochondrion]. Genes: Bcat2. EC 2.6.1.42
- Aspartate transaminase (ASPTA): L-aspartate + 2-oxoglutarate <=> oxaloacetate + L-glutamate [cytoplasm]. Genes: Got1l1 or Got1. EC 2.6.1.1
- Aspartate transaminase (ASPTAm): L-aspartate + 2-oxoglutarate <=> oxaloacetate + L-glutamate [mitochondrion]. Genes: Got2. EC 2.6.1.1
- Leucine transaminase (LEUTA): L-leucine + 2-oxoglutarate <=> 4-methyl-2-oxopentanoate + L-glutamate [cytoplasm]. Genes: Bcat1. EC 2.6.1.42
- Leucine transaminase mitochondrial (LEUTAm): L-leucine + 2-oxoglutarate <=> 4-methyl-2-oxopentanoate + L-glutamate [mitochondrion]. Genes: Bcat2. EC 2.6.1.42
- 3-Hydroxy-L-kynurenine:2-oxoglutarate aminotransferase (3HKYNAKGAT): 2-oxoglutarate + 3-hydroxy-L-kynurenine => 4-(2-Amino-3-hydroxyphenyl)-2,4-dioxobutanoate + L-glutamate [cytoplasm]. Genes: Kyat1. EC 2.6.1.7
- 3-Hydroxy-L-kynurenine:2-oxoglutarate aminotransferase (3HKYNAKGATm): 2-oxoglutarate + 3-hydroxy-L-kynurenine => 4-(2-Amino-3-hydroxyphenyl)-2,4-dioxobutanoate + L-glutamate [mitochondrion]. Genes: Got2 or Kyat3 or LOC100771752 or Kyat1. EC 2.6.1.7
- 2 aminoadipate transaminase (AATA): 2-oxoglutarate + L-2-aminoadipate <=> 2-oxoadipate + L-glutamate [cytoplasm]. Genes: LOC100771752. EC 2.6.1.39
- L-2-Aminoadipate:2-oxoglutarate aminotransferase Lysine biosynthesis / Lysine degradation (r0450): 2-oxoglutarate + L-2-aminoadipate <=> 2-oxoadipate + L-glutamate [mitochondrion]. EC 2.6.1.39
- L-Cysteate:2-oxoglutarate aminotransferase (LCYSTAT): 2-oxoglutarate + L-cysteate <=> 3-sulfopyruvate + L-glutamate [cytoplasm]. Genes: Got1. EC 2.6.1.1
- Aspartate aminotransferase, cysteate forming, mitochondria (LCYSTATm): 2-oxoglutarate + L-cysteate <=> 3-sulfopyruvate + L-glutamate [mitochondrion]. Genes: Got2. EC 2.6.1.1
- 4-aminobutyrate transaminase, reversible (mitochondrial) (ABTArm): 2-oxoglutarate + 4-aminobutanoate <=> succinate semialdehyde + L-glutamate [mitochondrion]. Genes: Abat. EC 2.6.1.19
- Alanine---glyoxylate aminotransferase, glyoxysome (AGTix): L-alanine + glyoxylate => pyruvate + glycine [peroxisome]. Genes: Agxt. EC 2.6.1.44
- Alanine---glyoxylate aminotransferase (AGTim): L-alanine + glyoxylate => pyruvate + glycine [mitochondrion]. Genes: Etnppl or Agxt2. EC 2.6.1.44
- L-alanine transaminase (ALATA_L): L-alanine + 2-oxoglutarate <=> pyruvate + L-glutamate [cytoplasm]. Genes: Gpt or I79_019849. EC 2.6.1.2
- L alanine transaminase mitochondrial (ALATA_Lm): L-alanine + 2-oxoglutarate <=> pyruvate + L-glutamate [mitochondrion]. EC 2.6.1.2
- 3-Aminopropanoate:2-oxoglutarate aminotransferase (m) (APAT2rm): 2-oxoglutarate + beta-alanine <=> 3-oxopropanoate + L-glutamate [mitochondrion]. Genes: Abat. EC 2.6.1.19
- 2-keto-4-methylthiobutyrate transamination (UNK3): 4-methylsulfanyl-2-oxobutanoate + L-glutamate => 2-oxoglutarate + L-methionine [cytoplasm]. EC 2.6.1.57
- Valine transaminase (VALTA): L-valine + 2-oxoglutarate <=> 3-methyl-2-oxobutanoate + L-glutamate [cytoplasm]. Genes: Bcat1. EC 2.6.1.42
- Valine transaminase mitochondiral (VALTAim): L-valine + 2-oxoglutarate <=> 3-methyl-2-oxobutanoate + L-glutamate [mitochondrion]. Genes: Bcat2. EC 2.6.1.42
